# Nucleotide excision repair - Brenneria izadpanahii
KEGG pathway biz03420
Organism: Brenneria izadpanahii (Prokaryotes > Bacteria > Enterobacteria > Brenneria)
Genes are placed on KEGG's reference pathway by orthology. The organism may not use every step.
Class: Genetic Information Processing > Replication and repair

Nucleotide excision repair (NER) is a mechanism to recognize and repair bulky DNA damage caused by compounds, environmental carcinogens, and exposure to UV-light. In humans hereditary defects in the NER pathway are linked to at least three diseases: xeroderma pigmentosum (XP), Cockayne syndrome (CS), and trichothiodystrophy (TTD). The repair of damaged DNA involves at least 30 polypeptides within two different sub-pathways of NER known as transcription-coupled repair (TCR-NER) and global genome repair (GGR-NER). TCR refers to the expedited repair of lesions located in the actively transcribed strand of genes by RNA polymerase II (RNAP II). In GGR-NER the first step of damage recognition involves XPC-hHR23B complex together with XPE complex (in prokaryotes, uvrAB complex). The following steps of GGR-NER and TCR-NER are similar.

## Genes
uvrD (HC231_01470): DNA helicase II [K03657; EC 5.6.2.4]
uvrA (HC231_03875): excinuclease ABC subunit UvrA [K03701]
ligA (HC231_04435): NAD-dependent DNA ligase LigA [K01972; EC 6.5.1.2]
mfd (HC231_13385): transcription-repair coupling factor [K03723; EC 5.6.2.4]
uvrB (HC231_14290): excinuclease ABC subunit B [K03702]
ligB (HC231_23190): NAD-dependent DNA ligase LigB [K01972; EC 6.5.1.2]
polA (HC231_23285): DNA polymerase I [K02335; EC 2.7.7.7]

## Related pathways
RNA polymerase
